Organism: Neisseria elongata subsp. glycolytica ATCC 29315
Category: Metabolite Pathway / Metabolic
Propagated by homology from SMP0000926

Description
The biosynthesis of phosphoribosyl pyrophosphate begins as a product of the pentose phosphate and D-ribose 5-phosphate interaction. When catalyzed with a phosphopentomutase, the product is a ribose 1-phosphate. Ribose 1-phosphate can interact spontaneously with ATP resulting in a release of hydrogen ion, ADP and a ribose 1,5-biphosphate. Ribose 1,5-biphosphate is then phosphorylated through a ribose 1,5-bisphosphokinase resulting in the release of ADP and phosphoribosyl pyrophosphate. Phosphoribosyl pyrophosphate will then participate in the purine nucleotides de novo biosynthesis pathway. Alternatively pentose phosphate and D-ribose 5-phosphate's interaction can be phosphorylated through an ATP driven ribose-phosphate diphosphokinase resulting in a release of a hydrogen ion, an AMP and a phosphoribosyl pyrophosphate which will again participate in the purine nucleotides de novo biosynthesis pathway.

Reactions among these elements
1. D-Ribose 5-phosphate + Adenosine triphosphate => Adenosine monophosphate + Hydrogen Ion + Phosphoribosyl pyrophosphate; catalyst: ribose-phosphate pyrophosphokinase

Proteins
Ribose-phosphate pyrophosphokinase; Guanylate kinase

Genes in the diagram
prs, ffh, gmk

Compounds and other labels in the diagram
Adenosine diphosphate; Adenosine monophosphate; Adenosine triphosphate; D-Ribose 5-phosphate; Hydrogen Ion; Magnesium; Phosphate; Phosphoribosyl pyrophosphate; Protein; Ribose 1,5-bisphosphate; Ribose 1-phosphate

Pathway: PRPP Biosynthesis (SMP0438367, PW454064)